MapMan bin: Lipid metabolism > phytosterol biosynthesis > phytosterol C4-demethylation complex > sterone ketoreductase component SKR
Species: Davidia involucrata
Database: MapMan bin assignment (PLAZA 5.0)
Identifier: 5.5.2.4
Parent bin: Lipid metabolism > phytosterol biosynthesis > phytosterol C4-demethylation complex

Genes assigned to this bin (2):
- Dinv37009
- Dinv36452
